Protoheme biosynthesis in Cognatundibacterium oligocarboniphilum

Class: Porphyrin-containing compound metabolism. Proteins placed by automatic annotation (unreviewed entries).

Sub-pathway: protoheme from protoporphyrin-IX
Step 1 of 1: protoporphyrin ferrochelatase (EC 4.98.1.1); coproporphyrin ferrochelatase (EC 4.99.1.9). Genes: hemH (HV832_06720, A0A850QD67)
  heme b + 2 H(+) = protoporphyrin IX + Fe(2+) [RHEA:22584]
  Fe-coproporphyrin III + 2 H(+) = coproporphyrin III + Fe(2+) [RHEA:49572]

Not placed at a step:
Other members. Genes: HV832_11155 (A0A850QHB1)
